# Purine metabolism - Penaeus chinensis (fleshy prawn)
KEGG pathway pchn00230
Organism: Penaeus chinensis (fleshy prawn) (Eukaryotes > Animals > other Arthropods > Crustaceans)
Derived from the reference map by orthology, which does not show that the pathway is active here.
Class: Metabolism > Nucleotide metabolism

## De novo purine biosynthesis, PRPP + glutamine => IMP (module M00048, complete in this genome)
1) 5-Phospho-alpha-D-ribose 1-diphosphate + L-Glutamine => 5-Phosphoribosylamine. 5-Phosphoribosylamine + Diphosphate + L-Glutamate <=> L-Glutamine + 5-Phospho-alpha-D-ribose 1-diphosphate + H2O (R01072, EC 2.4.2.14). Catalysed by amidophosphoribosyltransferase: 125031797.
2) 5-Phosphoribosylamine => 5'-Phosphoribosylglycinamide. ATP + 5-Phosphoribosylamine + Glycine <=> ADP + Orthophosphate + 5'-Phosphoribosylglycinamide (R04144, EC 6.3.4.13). Catalysed by phosphoribosylamine--glycine ligase / phosphoribosylglycinamide formyltransferase / phosphoribosylformylglycinamidine cyclo-ligase: Gart (125035301).
3) 5'-Phosphoribosylglycinamide => 5'-Phosphoribosyl-N-formylglycinamide. 10-Formyltetrahydrofolate + 5'-Phosphoribosylglycinamide <=> Tetrahydrofolate + 5'-Phosphoribosyl-N-formylglycinamide (R04325, EC 2.1.2.2). Catalysed by phosphoribosylamine--glycine ligase / phosphoribosylglycinamide formyltransferase / phosphoribosylformylglycinamidine cyclo-ligase: Gart.
4) 5'-Phosphoribosyl-N-formylglycinamide => 2-(Formamido)-N1-(5'-phosphoribosyl)acetamidine. ATP + 5'-Phosphoribosyl-N-formylglycinamide + L-Glutamine + H2O <=> ADP + Orthophosphate + 2-(Formamido)-N1-(5'-phosphoribosyl)acetamidine + L-Glutamate (R04463, EC 6.3.5.3). Catalysed by phosphoribosylformylglycinamidine synthase: Pfas (125029583).
5) 2-(Formamido)-N1-(5'-phosphoribosyl)acetamidine => Aminoimidazole ribotide. ATP + 2-(Formamido)-N1-(5'-phosphoribosyl)acetamidine <=> ADP + Orthophosphate + Aminoimidazole ribotide (R04208, EC 6.3.3.1). Catalysed by phosphoribosylamine--glycine ligase / phosphoribosylglycinamide formyltransferase / phosphoribosylformylglycinamidine cyclo-ligase: Gart.
6) Aminoimidazole ribotide => 5-Carboxyamino-1-(5-phospho-D-ribosyl)imidazole. Reaction R07404. No gene is listed for this step.
7) 5-Carboxyamino-1-(5-phospho-D-ribosyl)imidazole <=> 1-(5-Phospho-D-ribosyl)-5-amino-4-imidazolecarboxylate. Reaction R07405. No gene is listed for this step.
* Alternative to steps 6-7: Aminoimidazole ribotide <=> 1-(5-Phospho-D-ribosyl)-5-amino-4-imidazolecarboxylate. 1-(5-Phospho-D-ribosyl)-5-amino-4-imidazolecarboxylate <=> Aminoimidazole ribotide + CO2 (R04209, EC 4.1.1.21). Catalysed by phosphoribosylaminoimidazole carboxylase / phosphoribosylaminoimidazole-succinocarboxamide synthase: Paics (125031798).
8) 1-(5-Phospho-D-ribosyl)-5-amino-4-imidazolecarboxylate <=> 1-(5'-Phosphoribosyl)-5-amino-4-(N-succinocarboxamide)-imidazole. ATP + 1-(5-Phospho-D-ribosyl)-5-amino-4-imidazolecarboxylate + L-Aspartate <=> ADP + Orthophosphate + 1-(5'-Phosphoribosyl)-5-amino-4-(N-succinocarboxamide)-imidazole (R04591, EC 6.3.2.6). Catalysed by phosphoribosylaminoimidazole carboxylase / phosphoribosylaminoimidazole-succinocarboxamide synthase: Paics.
9) 1-(5'-Phosphoribosyl)-5-amino-4-(N-succinocarboxamide)-imidazole <=> 1-(5'-Phosphoribosyl)-5-amino-4-imidazolecarboxamide. 1-(5'-Phosphoribosyl)-5-amino-4-(N-succinocarboxamide)-imidazole <=> Fumarate + 1-(5'-Phosphoribosyl)-5-amino-4-imidazolecarboxamide (R04559, EC 4.3.2.2). Catalysed by adenylosuccinate lyase: Adsl (125028533).
10) 1-(5'-Phosphoribosyl)-5-amino-4-imidazolecarboxamide => 1-(5'-Phosphoribosyl)-5-formamido-4-imidazolecarboxamide. 10-Formyltetrahydrofolate + 1-(5'-Phosphoribosyl)-5-amino-4-imidazolecarboxamide <=> Tetrahydrofolate + 1-(5'-Phosphoribosyl)-5-formamido-4-imidazolecarboxamide (R04560, EC 2.1.2.3). Catalysed by phosphoribosylaminoimidazolecarboxamide formyltransferase / IMP cyclohydrolase: 125036866.
11) 1-(5'-Phosphoribosyl)-5-formamido-4-imidazolecarboxamide <=> IMP. IMP + H2O <=> 1-(5'-Phosphoribosyl)-5-formamido-4-imidazolecarboxamide (R01127, EC 3.5.4.10). Catalysed by phosphoribosylaminoimidazolecarboxamide formyltransferase / IMP cyclohydrolase: 125036866.

## Adenine ribonucleotide degradation, AMP => Urate (module M00958, complete in this genome)
1) AMP => IMP. AMP + H2O <=> IMP + Ammonia (R00181, EC 3.5.4.6). Catalysed by AMP deaminase: 125041935.
2) IMP => Inosine. IMP + H2O <=> Inosine + Orthophosphate (R01126, EC 3.1.3.5). Catalysed by 5'-nucleotidase: Nt5b (125027914), 125044613.
3) From the substrate of step 1: AMP => Adenosine. AMP + H2O <=> Adenosine + Orthophosphate (R00183, EC 3.1.3.5). Catalysed by 5'-nucleotidase: Nt5b, 125044613.
4) Adenosine => Inosine. Adenosine + H2O <=> Inosine + Ammonia (R01560, EC 3.5.4.4). Catalysed by adenosine deaminase: 125038523; adenosine deaminase CECR1: 125027246, 125027383, 125027385.
5) Inosine <=> Hypoxanthine. Inosine + Orthophosphate <=> Hypoxanthine + alpha-D-Ribose 1-phosphate (R01863, EC 2.4.2.1). Catalysed by purine-nucleoside phosphorylase: 125033950.
6) Hypoxanthine => Xanthine. Hypoxanthine + NAD+ + H2O <=> Xanthine + NADH + H+ (R01768, EC 1.17.1.4). Catalysed by xanthine dehydrogenase/oxidase: 125030592, 125030783, 125042430, 125042725, 125045715, 125045892, 125045928, 125046051, 125047242. Alternatively: Hypoxanthine + Oxygen + H2O <=> Xanthine + Hydrogen peroxide (R01769, EC 1.17.3.2). Catalysed by xanthine dehydrogenase/oxidase: 125030592, 125030783, 125042430, 125042725, 125045715, 125045892, 125045928, 125046051, 125047242.
7) Xanthine => Urate. Xanthine + NAD+ + H2O <=> Urate + NADH + H+ (R02103, EC 1.17.1.4). Catalysed by xanthine dehydrogenase/oxidase: 125030592, 125030783, 125042430, 125042725, 125045715, 125045892, 125045928, 125046051, 125047242. Alternatively: Xanthine + H2O + Oxygen <=> Urate + Hydrogen peroxide (R02107, EC 1.17.3.2). Catalysed by xanthine dehydrogenase/oxidase: 125030592, 125030783, 125042430, 125042725, 125045715, 125045892, 125045928, 125046051, 125047242.

## Purine degradation, xanthine => urea (module M00546, complete in this genome)
1) Xanthine => Urate. Reaction R02103 (125030592, 125030783, 125042430, 125042725, 125045715, 125045892, 125045928, 125046051, 125047242), as in step 7 of module M00958. Alternatively: Reaction R02107 (125030592, 125030783, 125042430, 125042725, 125045715, 125045892, 125045928, 125046051, 125047242), as in step 7 of module M00958.
2) Urate => 5-Hydroxyisourate. Urate + Oxygen + H2O <=> 5-Hydroxyisourate + Hydrogen peroxide (R02106, EC 1.7.3.3). Catalysed by urate oxidase: 125046135, 125046249.
3) 5-Hydroxyisourate => 5-Hydroxy-2-oxo-4-ureido-2,5-dihydro-1H-imidazole-5-carboxylate. 5-Hydroxyisourate + H2O <=> 5-Hydroxy-2-oxo-4-ureido-2,5-dihydro-1H-imidazole-5-carboxylate (R06601, EC 3.5.2.17). Catalysed by 5-hydroxyisourate hydrolase: 125025946.
4) 5-Hydroxy-2-oxo-4-ureido-2,5-dihydro-1H-imidazole-5-carboxylate => (S)-Allantoin. 5-Hydroxy-2-oxo-4-ureido-2,5-dihydro-1H-imidazole-5-carboxylate <=> (S)-Allantoin + CO2 (R06604, EC 4.1.1.97). Catalysed by 2-oxo-4-hydroxy-4-carboxy-5-ureidoimidazoline decarboxylase: 125033510.
5) (S)-Allantoin <=> Allantoate. (S)-Allantoin + H2O <=> Allantoate (R02425, EC 3.5.2.5). Catalysed by allantoinase: 125041795.
6) Allantoate <=> Urea. Allantoate + H2O <=> (S)-Ureidoglycolate + Urea (R02422, EC 3.5.3.4). Catalysed by allantoicase: 125040020.

## Adenine ribonucleotide biosynthesis, IMP => ADP,ATP (module M00049, complete in this genome)
1) IMP => N6-(1,2-Dicarboxyethyl)-AMP. GTP + IMP + L-Aspartate <=> GDP + Orthophosphate + N6-(1,2-Dicarboxyethyl)-AMP (R01135, EC 6.3.4.4). Catalysed by adenylosuccinate synthase: Adss (125035976).
2) N6-(1,2-Dicarboxyethyl)-AMP => AMP. N6-(1,2-Dicarboxyethyl)-AMP <=> Fumarate + AMP (R01083, EC 4.3.2.2). Catalysed by adenylosuccinate lyase: Adsl.
3) AMP <=> ADP. ATP + AMP <=> 2 ADP (R00127, EC 2.7.4.3). Catalysed by adenylate kinase: Ak1 (125034946), Ak2 (125047037); adenylate kinase: Ak6 (125030544). Alternatively: Nucleoside triphosphate + AMP <=> NDP + ADP (R00333, EC 2.7.4.10). Catalysed by nucleoside-triphosphate--adenylate kinase: Ak3 (125048186).
4) ADP <=> ATP. ATP + NDP <=> ADP + Nucleoside triphosphate (R00331, EC 2.7.4.6). Catalysed by nucleoside-diphosphate kinase: nmdyn-D7 (125033376), awd (125039450), 125041447.

## Guanine ribonucleotide degradation, GMP => Urate (module M00959, complete in this genome)
1) GMP => Guanosine. GMP + H2O <=> Guanosine + Orthophosphate (R01227, EC 3.1.3.5). Catalysed by 5'-nucleotidase: Nt5b, 125044613.
2) Guanosine <=> Guanine. Guanosine + Orthophosphate <=> Guanine + alpha-D-Ribose 1-phosphate (R02147, EC 2.4.2.1). Catalysed by purine-nucleoside phosphorylase: 125033950.
3) Guanine => Xanthine. Guanine + H2O <=> Xanthine + Ammonia (R01676, EC 3.5.4.3). Catalysed by guanine deaminase: 125041758, DhpD (125044290).
4) Xanthine => Urate. Reaction R02103 (125030592, 125030783, 125042430, 125042725, 125045715, 125045892, 125045928, 125046051, 125047242), as in step 7 of module M00958. Alternatively: Reaction R02107 (125030592, 125030783, 125042430, 125042725, 125045715, 125045892, 125045928, 125046051, 125047242), as in step 7 of module M00958.

## Deoxyribonucleotide biosynthesis, ADP/GDP/CDP/UDP => dATP/dGTP/dCTP/dUTP (module M00053, complete in this genome)
1) ADP => dADP. dADP + Thioredoxin disulfide + H2O <=> Thioredoxin + ADP (R02017, EC 1.17.4.1). Catalysed by ribonucleoside-diphosphate reductase subunit M1: RnrL (125044947); ribonucleoside-diphosphate reductase subunit M2: RnrS (125043592).
2) dADP <=> dATP. ATP + dADP <=> ADP + dATP (R01137, EC 2.7.4.6). Catalysed by nucleoside-diphosphate kinase: nmdyn-D7, awd, 125041447.
3) New starting compound: GDP => dGDP. dGDP + Thioredoxin disulfide + H2O <=> GDP + Thioredoxin (R02019, EC 1.17.4.1). Catalysed by ribonucleoside-diphosphate reductase subunit M1: RnrL; ribonucleoside-diphosphate reductase subunit M2: RnrS.
4) dGDP <=> dGTP. ATP + dGDP <=> ADP + dGTP (R01857, EC 2.7.4.6). Catalysed by nucleoside-diphosphate kinase: nmdyn-D7, awd, 125041447.
5) New starting compound: CDP => dCDP. dCDP + Thioredoxin disulfide + H2O <=> Thioredoxin + CDP (R02024, EC 1.17.4.1). Catalysed by ribonucleoside-diphosphate reductase subunit M1: RnrL; ribonucleoside-diphosphate reductase subunit M2: RnrS.
6) dCDP => dCTP. ATP + dCDP <=> ADP + dCTP (R02326, EC 2.7.4.6). Catalysed by nucleoside-diphosphate kinase: nmdyn-D7, awd, 125041447.
7) New starting compound: UDP => dUDP. dUDP + Thioredoxin disulfide + H2O <=> Thioredoxin + UDP (R02018, EC 1.17.4.1). Catalysed by ribonucleoside-diphosphate reductase subunit M1: RnrL; ribonucleoside-diphosphate reductase subunit M2: RnrS.
8) dUDP => dUTP. ATP + dUDP <=> ADP + dUTP (R02331, EC 2.7.4.6). Catalysed by nucleoside-diphosphate kinase: nmdyn-D7, awd, 125041447.

## Guanine ribonucleotide biosynthesis, IMP => GDP,GTP (module M00050, partly present)
1) IMP => Xanthosine 5'-phosphate. IMP + NAD+ + H2O <=> Xanthosine 5'-phosphate + NADH + H+ (R01130, EC 1.1.1.205). Catalysed by IMP dehydrogenase: ras (125040544).
2) Xanthosine 5'-phosphate => GMP. ATP + Xanthosine 5'-phosphate + Ammonia <=> AMP + Diphosphate + GMP (R01230, EC 6.3.5.2). Catalysed by GMP synthase (glutamine-hydrolysing): bur (125035098). Alternatively: ATP + Xanthosine 5'-phosphate + L-Glutamine + H2O <=> AMP + Diphosphate + GMP + L-Glutamate (R01231, EC 6.3.5.2). Catalysed by GMP synthase (glutamine-hydrolysing): bur.
3) GMP <=> GDP. Reaction R00332. No gene is listed for this step.
4) GDP <=> GTP. ATP + GDP <=> ADP + GTP (R00330, EC 2.7.4.6). Catalysed by nucleoside-diphosphate kinase: nmdyn-D7, awd, 125041447.

## Further reactions
* D-Ribose 5-phosphate => 5-Phospho-alpha-D-ribose 1-diphosphate. ATP + D-Ribose 5-phosphate <=> AMP + 5-Phospho-alpha-D-ribose 1-diphosphate (R01049, EC 2.7.6.1). Catalysed by ribose-phosphate pyrophosphokinase: Prps (125028014).
* 1-(5'-Phosphoribosyl)-5-amino-4-imidazolecarboxamide <=> 5-Amino-4-imidazolecarboxyamide. 1-(5'-Phosphoribosyl)-5-amino-4-imidazolecarboxamide + Diphosphate <=> 5-Amino-4-imidazolecarboxyamide + 5-Phospho-alpha-D-ribose 1-diphosphate (R04378, EC 2.4.2.7). Catalysed by adenine phosphoribosyltransferase: Aprt (125047075).
* Hypoxanthine => IMP. IMP + Diphosphate <=> Hypoxanthine + 5-Phospho-alpha-D-ribose 1-diphosphate (R01132, EC 2.4.2.8). Catalysed by hypoxanthine phosphoribosyltransferase: 125032863.
* Adenine <=> Deoxyadenosine. Deoxyadenosine + Orthophosphate <=> Adenine + 2-Deoxy-D-ribose 1-phosphate (R02557, EC 2.4.2.1). Catalysed by purine-nucleoside phosphorylase: 125033950.
* dAMP <=> dADP. ATP + dAMP <=> ADP + dADP (R01547, EC 2.7.4.3). Catalysed by adenylate kinase: Ak1, Ak2; adenylate kinase: Ak6.
* dAMP <=> Deoxyadenosine. dAMP + H2O <=> Deoxyadenosine + Orthophosphate (R02088, EC 3.1.3.5, 3.1.3.89). Catalysed by 5'-nucleotidase: Nt5b, 125044613; 5'-deoxynucleotidase: 125033544.
* Deoxyadenosine => Deoxyinosine. Deoxyadenosine + H2O <=> Deoxyinosine + Ammonia (R02556, EC 3.5.4.4). Catalysed by adenosine deaminase: 125038523; adenosine deaminase CECR1: 125027246, 125027383, 125027385.
* Deoxyinosine <=> Hypoxanthine. Deoxyinosine + Orthophosphate <=> Hypoxanthine + 2-Deoxy-D-ribose 1-phosphate (R02748, EC 2.4.2.1). Catalysed by purine-nucleoside phosphorylase: 125033950.
* Adenine => 8-Hydroxyadenine. Adenine + NAD+ + H2O <=> 8-Hydroxyadenine + NADH + H+ (R12987, EC 1.17.1.4). Catalysed by xanthine dehydrogenase/oxidase: 125030592, 125030783, 125042430, 125042725, 125045715, 125045892, 125045928, 125046051, 125047242.
* 8-Hydroxyadenine => 2,8-Dihydroxyadenine. 8-Hydroxyadenine + NAD+ + H2O <=> 2,8-Dihydroxyadenine + NADH + H+ (R12988, EC 1.17.1.4). Catalysed by xanthine dehydrogenase/oxidase: 125030592, 125030783, 125042430, 125042725, 125045715, 125045892, 125045928, 125046051, 125047242.
* 8-Hydroxyadenine => 2,8-Dihydroxyadenine. 8-Hydroxyadenine + H2O + Oxygen <=> 2,8-Dihydroxyadenine + Hydrogen peroxide (R12990, EC 1.17.3.2). Catalysed by xanthine dehydrogenase/oxidase: 125030592, 125030783, 125042430, 125042725, 125045715, 125045892, 125045928, 125046051, 125047242.
* Adenine => 8-Hydroxyadenine. Adenine + H2O + Oxygen <=> 8-Hydroxyadenine + Hydrogen peroxide (R12989, EC 1.17.3.2). Catalysed by xanthine dehydrogenase/oxidase: 125030592, 125030783, 125042430, 125042725, 125045715, 125045892, 125045928, 125046051, 125047242.
* AMP <=> Adenine. AMP + Diphosphate <=> Adenine + 5-Phospho-alpha-D-ribose 1-diphosphate (R00190, EC 2.4.2.7). Catalysed by adenine phosphoribosyltransferase: Aprt.
* Adenosine <=> AMP. ATP + Adenosine <=> ADP + AMP (R00185, EC 2.7.1.20). Catalysed by adenosine kinase: 125036030, Adk2 (125038188).
* Adenosine <=> Adenine. Adenosine + Orthophosphate <=> Adenine + alpha-D-Ribose 1-phosphate (R01561, EC 2.4.2.1). Catalysed by purine-nucleoside phosphorylase: 125033950.
* Xanthine => Xanthosine 5'-phosphate. Xanthosine 5'-phosphate + Diphosphate <=> Xanthine + 5-Phospho-alpha-D-ribose 1-diphosphate (R02142, EC 2.4.2.8). Catalysed by hypoxanthine phosphoribosyltransferase: 125032863.
* Xanthosine 5'-phosphate => Xanthosine. Xanthosine 5'-phosphate + H2O <=> Xanthosine + Orthophosphate (R02719, EC 3.1.3.5). Catalysed by 5'-nucleotidase: Nt5b, 125044613.
* Xanthosine <=> Xanthine. Xanthosine + Orthophosphate <=> Xanthine + alpha-D-Ribose 1-phosphate (R02297, EC 2.4.2.1). Catalysed by purine-nucleoside phosphorylase: 125033950.
* ADP => AMP. ADP + H2O <=> AMP + Orthophosphate (R00122, EC 3.6.1.5). Catalysed by apyrase: 125025655.
* ATP => ADP. ATP + H2O <=> ADP + Orthophosphate (R00086, EC 3.6.1.15, 3.6.1.5). Catalysed by apyrase: 125025655; nucleoside-triphosphatase: 125038746.
* ATP => AMP. ATP + H2O <=> AMP + Diphosphate (R00087, EC 3.6.1.9). Catalysed by ectonucleotide pyrophosphatase/phosphodiesterase family member 1/3: 125026369, 125033296, 125038178, 125040712.
* ATP => 3',5'-Cyclic AMP. ATP <=> 3',5'-Cyclic AMP + Diphosphate (R00089, EC 4.6.1.1). Catalysed by adenylate cyclase 1: 125036314; adenylate cyclase 2: 125027067, 125042258; adenylate cyclase 3: 125044069; adenylate cyclase 6: 125032896; adenylate cyclase 8: 125043001; adenylate cyclase 9: Ac13E (125046997).
* 3',5'-Cyclic AMP => AMP. 3',5'-Cyclic AMP + H2O <=> AMP (R00191, EC 3.1.4.17, 3.1.4.53). Catalysed by cAMP-specific phosphodiesterase 4: dnc (125046454); cGMP-inhibited 3',5'-cyclic phosphodiesterase B: 125036917; dual 3',5'-cyclic-AMP and -GMP phosphodiesterase 11: 125042367, 125047014; calcium/calmodulin-dependent 3',5'-cyclic nucleotide phosphodiesterase: 125032662; cGMP-dependent 3',5'-cyclic phosphodiesterase: 125040404; high affinity cAMP-specific and IBMX-insensitive 3',5'-cyclic phosphodiesterase 8: 125039623.
* GMP => IMP. IMP + Ammonia + NADP+ <=> GMP + NADPH + H+ (R01134, EC 1.7.1.7). Catalysed by GMP reductase: 125025853.
* Guanine => GMP. GMP + Diphosphate <=> Guanine + 5-Phospho-alpha-D-ribose 1-diphosphate (R01229, EC 2.4.2.8). Catalysed by hypoxanthine phosphoribosyltransferase: 125032863.
* GDP => GMP. GDP + H2O <=> GMP + Orthophosphate (R00328, EC 3.6.1.5, 3.6.1.6). Catalysed by apyrase: 125025655; ectonucleoside triphosphate diphosphohydrolase 5/6: 125046929; soluble calcium-activated nucleotidase 1: 125043799.
* dGTP => dGMP. dGTP + H2O <=> dGMP + Diphosphate (R01855, EC 3.6.1.-). Catalysed by XTP/dITP diphosphohydrolase: 125026574.
* dGMP <=> Deoxyguanosine. dGMP + H2O <=> Deoxyguanosine + Orthophosphate (R01968, EC 3.1.3.5, 3.1.3.89). Catalysed by 5'-nucleotidase: Nt5b, 125044613; 5'-deoxynucleotidase: 125033544.
* N6-Succino-2-amino-2'-deoxyadenylate => dZMP. N6-Succino-2-amino-2'-deoxyadenylate <=> dZMP + Fumarate (R12851, EC 4.3.2.2). Catalysed by adenylosuccinate lyase: Adsl.
* dZDP => dZTP. dZDP + ATP <=> dZTP + ADP (R12853, EC 2.7.4.6). Catalysed by nucleoside-diphosphate kinase: nmdyn-D7, awd, 125041447.
* Deoxyguanosine <=> Guanine. Deoxyguanosine + Orthophosphate <=> Guanine + 2-Deoxy-D-ribose 1-phosphate (R01969, EC 2.4.2.1). Catalysed by purine-nucleoside phosphorylase: 125033950.
* GTP => GDP. GTP + H2O <=> GDP + Orthophosphate (R00335, EC 3.6.1.5). Catalysed by apyrase: 125025655.
* GTP => GMP. GTP + H2O <=> GMP + Diphosphate (R00426, EC 3.6.1.9). Catalysed by ectonucleotide pyrophosphatase/phosphodiesterase family member 1/3: 125026369, 125033296, 125038178, 125040712.
* Guanosine 3',5'-bis(diphosphate) <=> GDP. Guanosine 3',5'-bis(diphosphate) + H2O <=> GDP + Diphosphate (R00336, EC 3.1.7.2). Catalysed by guanosine-3',5'-bis(diphosphate) 3'-pyrophosphohydrolase: Mesh1 (125039508).
* GTP => 3',5'-Cyclic GMP. GTP <=> 3',5'-Cyclic GMP + Diphosphate (R00434, EC 4.6.1.1, 4.6.1.2). Catalysed by guanylate cyclase, other: 125028309, 125029567, 125035949; adenylate cyclase 1: 125036314; adenylate cyclase 2: 125027067, 125042258; adenylate cyclase 3: 125044069; adenylate cyclase 6: 125032896; adenylate cyclase 8: 125043001; adenylate cyclase 9: Ac13E; guanylate cyclase soluble subunit alpha: Gycalpha99B (125042427); guanylate cyclase soluble subunit beta: Gycbeta100B (125042429).
* 3',5'-Cyclic GMP => GMP. 3',5'-Cyclic GMP + H2O <=> GMP (R01234, EC 3.1.4.17, 3.1.4.35). Catalysed by cGMP-inhibited 3',5'-cyclic phosphodiesterase B: 125036917; dual 3',5'-cyclic-AMP and -GMP phosphodiesterase 11: 125042367, 125047014; calcium/calmodulin-dependent 3',5'-cyclic nucleotide phosphodiesterase: 125032662; high affinity cGMP-specific 3',5'-cyclic phosphodiesterase 9: 125044909; cGMP-dependent 3',5'-cyclic phosphodiesterase: 125040404.
* ITP => IDP. ITP + H2O <=> IDP + Orthophosphate (R00719, EC 3.6.1.5). Catalysed by apyrase: 125025655.
* IDP <=> ITP. ATP + IDP <=> ADP + ITP (R00722, EC 2.7.4.6). Catalysed by nucleoside-diphosphate kinase: nmdyn-D7, awd, 125041447.
* ITP => IMP. ITP + H2O <=> IMP + Diphosphate (R00720, EC 3.6.1.66). Catalysed by XTP/dITP diphosphohydrolase: 125026574.
* IDP => IMP. IDP + H2O <=> IMP + Orthophosphate (R00961, EC 3.6.1.5, 3.6.1.6, 3.6.1.64). Catalysed by apyrase: 125025655; ectonucleoside triphosphate diphosphohydrolase 5/6: 125046929; soluble calcium-activated nucleotidase 1: 125043799; U8 snoRNA-decapping enzyme: 125044966.
* ADP-ribose => D-Ribose 5-phosphate. ADP-ribose + H2O <=> AMP + D-Ribose 5-phosphate (R01054, EC 3.6.1.13). Catalysed by ADP-ribose diphosphatase: 125041122.
* alpha-D-Ribose 1-phosphate <=> D-Ribose 5-phosphate (R01057, EC 5.4.2.2, 5.4.2.7). Catalysed by phosphoglucomutase: Pgm1 (125034498); phosphoglucomutase / phosphopentomutase: 125029569, 125029676.
* XTP => Xanthosine 5'-phosphate. XTP + H2O <=> Xanthosine 5'-phosphate + Diphosphate (R02720, EC 3.6.1.66). Catalysed by XTP/dITP diphosphohydrolase: 125026574.
* dIDP <=> dITP. ATP + dIDP <=> ADP + dITP (R03530, EC 2.7.4.6). Catalysed by nucleoside-diphosphate kinase: nmdyn-D7, awd, 125041447.
* dITP => 2'-Deoxyinosine 5'-phosphate. dITP + H2O <=> 2'-Deoxyinosine 5'-phosphate + Diphosphate (R03531, EC 3.6.1.66). Catalysed by XTP/dITP diphosphohydrolase: 125026574.
* dIDP => 2'-Deoxyinosine 5'-phosphate. dIDP + H2O <=> 2'-Deoxyinosine 5'-phosphate + Orthophosphate (R10235, EC 3.6.1.64). Catalysed by U8 snoRNA-decapping enzyme: 125044966.
* Sulfate => Adenylyl sulfate. ATP + Sulfate <=> Diphosphate + Adenylyl sulfate (R00529, EC 2.7.7.4). Catalysed by 3'-phosphoadenosine 5'-phosphosulfate synthase: 125035447, 125038422.
* Adenylyl sulfate => 3'-Phosphoadenylyl sulfate. ATP + Adenylyl sulfate <=> ADP + 3'-Phosphoadenylyl sulfate (R00509, EC 2.7.1.25). Catalysed by 3'-phosphoadenosine 5'-phosphosulfate synthase: 125035447, 125038422.

## Modules complete in this genome
* De novo purine biosynthesis, PRPP + glutamine => IMP (M00048)
* Adenine ribonucleotide biosynthesis, IMP => ADP,ATP (M00049)
* Deoxyribonucleotide biosynthesis, ADP/GDP/CDP/UDP => dATP/dGTP/dCTP/dUTP (M00053)
* PRPP biosynthesis, ribose-5P => PRPP (M00005)
* Purine degradation, xanthine => urea (M00546)
* Guanine ribonucleotide degradation, GMP => Urate (M00959)
* Adenine ribonucleotide degradation, AMP => Urate (M00958)
